A KEGG organism pathway
Organism: Sulfurimonas marina (Prokaryotes > Bacteria > Campylobacterota > Sulfurimonas)
The steps and any description are KEGG's general ones. This genome's genes are matched to them by orthology.
Only part of this genome's gene assignments is listed here.

## Reactions
L-Tyrosine <=> 3-(4-Hydroxyphenyl)pyruvate. L-Tyrosine + 2-Oxoglutarate <=> 3-(4-Hydroxyphenyl)pyruvate + L-Glutamate (R00734, EC 2.6.1.1, 2.6.1.9). Catalysed by aspartate aminotransferase: FJR03_06135; histidinol-phosphate aminotransferase: FJR03_02450.
Prephenate => 3-(4-Hydroxyphenyl)pyruvate. Prephenate + NAD+ <=> 3-(4-Hydroxyphenyl)pyruvate + CO2 + NADH + H+ (R01728, EC 1.3.1.12). Catalysed by prephenate dehydrogenase: FJR03_07925.

Name of this pathway: Novobiocin biosynthesis - Sulfurimonas marina
KEGG pathway smax00401
Class: Metabolism > Biosynthesis of other secondary metabolites
